Organism: Solanum lycopersicum
Source: TomatoCyc table of 20230103 (computationally predicted pathway/genome database)

Reactions in order:
1. an octanoyl-[acp] + a [lipoyl-carrier protein]-L-lysine => a [lipoyl-carrier protein] N6-octanoyl-L-lysine + a soluble [acyl-carrier protein] + H+ (EC 2.3.1.181)
   enzyme: octanoyl transferase, encoded by Solyc02g077460.3, Solyc04g049460.2, Solyc04g079750.4
2. 2 S-adenosyl-L-methionine + a [lipoyl-carrier protein] N6-octanoyl-L-lysine + an [Fe-S] cluster scaffold protein carrying a [4Fe-4S]+2 cluster + 6 H+ + 2 reduced ferredoxin [iron-sulfur] cluster => a [lipoyl-carrier protein]-N6-[(R)-dihydrolipoyl]-L-lysine + 2 5'-deoxyadenosine + 2 L-methionine + an [Fe-S] cluster scaffold protein + 2 S2- + 4 Fe2+ + 2 oxidized ferredoxin [iron-sulfur] cluster (EC 2.8.1.8)
   enzyme: lipoyl synthase, encoded by Solyc08g068440.4, Solyc12g099700.4

Genes (5): Solyc02g077460, Solyc04g049460, Solyc04g079750, Solyc08g068440, Solyc12g099700

This is the pathway lipoate biosynthesis and incorporation I

Identifier: PWY0-501
Pathway class: Lipoate Biosynthesis and Salvage
Linked pathways: an octanoyl-[acp] -> palmitate biosynthesis II (type II fatty acid synthase); an octanoyl-[acp] -> palmitate biosynthesis II (type II fatty acid synthase)
Evidence in the reference record: experimental

Summary (from the reference record of this pathway):
In Arabidopsis, elements of the pathway for lipoate biosynthesis appear to be present in both chloroplasts and mitochondria [PMID 12062419]. Lipoate synthase is found in both of these organelles [PMID 9808738, 12062419]. There is also evidence that octanoyl-ACP is produced in spinach [PMID 1988450] and pea [PMID 10671542].
